1-deoxy-D-xylulose 5-phosphate biosynthesis in Sulfitobacter noctilucicola

Class: Metabolic intermediate biosynthesis. Proteins placed by automatic annotation (unreviewed entries).

Sub-pathway: 1-deoxy-D-xylulose 5-phosphate from D-glyceraldehyde 3-phosphate and pyruvate
Step 1 of 1: 1-deoxy-D-xylulose-5-phosphate synthase (EC 2.2.1.7). Genes: dxs (GGR93_000597, A0A7W6M7C7), dxs (GGR93_003851, A0A7W6MCJ1)
  D-glyceraldehyde 3-phosphate + pyruvate + H(+) = 1-deoxy-D-xylulose 5-phosphate + CO2 [RHEA:12605]
